Lipoprotein biosynthesis (signal peptide cleavage) in Gluconacetobacter johannae

Class: Protein modification. Proteins placed by automatic annotation (unreviewed entries).

Other members. Genes: lspA (HLH21_06270, A0A7W4J6J0)
